One subsystem of EMBL GEMs Caballeronia telluris, a genome-scale metabolic model of Caballeronia telluris: 10 reactions and 13 genes.
The model file names no subsystems; reactions are grouped by the subsystem or pathway that their identifiers have in BiGG, VMH, KEGG or MetaCyc, so a group may be only a fragment of its pathway.

1. Allantoinase, EC 3.5.2.5
   Allantoin + H2O -> Allantoate + H+  (cytosol)
   Genes: WP_087631172.1

2. Cyanate aminohydrolase, EC 4.2.1.104
   Cyanate + 3 H+ + Bicarbonate -> 2 CO2 + Ammonium  (cytosol)

3. GLYCL 2, EC 2.1.2.10
   CO2 + 5,10-Methylenetetrahydrofolate + NADH + Ammonium -> Glycine + NAD+ + 5,6,7,8-Tetrahydrofolate  (cytosol)
   Genes: WP_087631974.1

4. Carboxylic acid dissociation
   CO2 + H2O <-> Carbonic acid  (cytosol)
   Genes: WP_087628537.1 or WP_087628775.1 or WP_087630539.1

5. Nitrate reductase (Ubiquinol-8)
   Ubiquinol-8 [cytosol] + Nitrate [periplasm] -> Ubiquinone-8 [cytosol] + H2O [periplasm] + Nitrite [periplasm]
   Genes: WP_087632961.1 and WP_087632962.1 and WP_087632963.1

6. Nitrate reductase (Menaquinol-8) (periplasm), EC 1.7.99.4
   Menaquinol 8 [cytosol] + Nitrate [periplasm] -> Menaquinone 8 [cytosol] + H2O [periplasm] + Nitrite [periplasm]
   Genes: WP_087632961.1 and WP_087632962.1 and WP_087632963.1

7. Nitric oxide dioxygenase, EC 1.14.12.17
   NADH + 2 Nitric oxide + 2 O2 -> H+ + NAD+ + 2 Nitrate  (cytosol)
   Genes: WP_087628284.1 or WP_087633040.1

8. Ferredoxin-nitrate reductase, EC 1.7.7.2
   2 H+ + Nitrate + 2 Reduced ferredoxin -> H2O + Nitrite + 2 Oxidized ferredoxin  (cytosol)
   Genes: WP_087630013.1

9. Nitric oxide dioxygenase, EC 1.14.12.17
   NADPH + 2 Nitric oxide + 2 O2 -> H+ + NADP+ + 2 Nitrate  (cytosol)
   Genes: WP_087628284.1 or WP_087633040.1

10. Ureidoglycolate hydrolase, EC 3.5.3.19
   2 H+ + H2O + (-)-Ureidoglycolate -> CO2 + Glyoxylate + 2 Ammonium  (cytosol)
   Genes: WP_087632265.1 or WP_087632974.1

Genes: WP_087631172.1, WP_087631974.1, WP_087628537.1, WP_087628775.1, WP_087630539.1, WP_087630013.1, WP_087632961.1, WP_087632962.1, WP_087632963.1, WP_087628284.1, WP_087633040.1, WP_087632265.1, WP_087632974.1

Subsystem: Nitrogen metabolism